Organism: Halorubrum distributum JCM 9100. Proteins placed by automatic annotation (unreviewed entries).

Sub-pathway: 1,4-dihydroxy-2-naphthoate from chorismate
Step 2 of 7: 2-succinyl-5-enolpyruvyl-6-hydroxy-3-cyclohexene-1-carboxylic-acid synthase (EC 2.2.1.9). Genes: menD (C465_03905, M0EWE0)
  isochorismate + 2-oxoglutarate + H(+) = 5-enolpyruvoyl-6-hydroxy-2-succinyl-cyclohex-3-ene-1-carboxylate + CO2 [RHEA:25593]
Step 4 of 7: o-succinylbenzoate synthase (EC 4.2.1.113). Genes: menC (C465_04956, M0ETI7)
  (1R,6R)-6-hydroxy-2-succinyl-cyclohexa-2,4-diene-1-carboxylate = 2-succinylbenzoate + H2O [RHEA:10196]
Step 6 of 7: 1,4-dihydroxy-2-naphthoyl-CoA synthase (EC 4.1.3.36). Genes: menB (C465_06458, M0ESH8)
  2-succinylbenzoyl-CoA + H(+) = 1,4-dihydroxy-2-naphthoyl-CoA + H2O [RHEA:26562]

Pathway: 1,4-dihydroxy-2-naphthoate biosynthesis (quinol/quinone metabolism) in Halorubrum distributum JCM 9100.
